# Alanine, aspartate and glutamate metabolism - Stenotrophomonas sp. KCTC 12332
KEGG pathway stek00250
Organism: Stenotrophomonas sp. KCTC 12332 (Prokaryotes > Bacteria > other Gammaproteobacteria > Stenotrophomonas)
Projected from a reference pathway through KEGG orthologs, so not all of it need apply to this organism.
Class: Metabolism > Amino acid metabolism

## Reactions
Succinate semialdehyde => Succinate. Succinate semialdehyde + NAD+ + H2O <=> Succinate + NADH + H+ (R00713, EC 1.2.1.16, 1.2.1.24). Catalysed by succinate-semialdehyde dehydrogenase: AXG53_02860.
Succinate semialdehyde => Succinate. Succinate semialdehyde + NADP+ + H2O <=> Succinate + NADPH + H+ (R00714, EC 1.2.1.16). Catalysed by succinate-semialdehyde dehydrogenase: AXG53_02860.
L-Glutamate <=> Ammonia + 2-Oxoglutarate. L-Glutamate + NAD+ + H2O <=> 2-Oxoglutarate + Ammonia + NADH + H+ (R00243, EC 1.4.1.2). Catalysed by glutamate dehydrogenase: AXG53_01340.
L-Glutamate <=> Ammonia + 2-Oxoglutarate. L-Glutamate + NADP+ + H2O <=> 2-Oxoglutarate + Ammonia + NADPH + H+ (R00248, EC 1.4.1.13, 1.4.1.4). Catalysed by glutamate dehydrogenase (NADP+): AXG53_05600; glutamate synthase (NADPH) large chain: gltB (AXG53_18240); glutamate synthase (NADPH) small chain: AXG53_18235.
L-Glutamine + 2-Oxoglutarate => L-Glutamate. 2 L-Glutamate + NADP+ <=> L-Glutamine + 2-Oxoglutarate + NADPH + H+ (R00114, EC 1.4.1.13). Catalysed by glutamate synthase (NADPH) large chain: gltB; glutamate synthase (NADPH) small chain: AXG53_18235.
L-Glutamate => L-Glutamine. ATP + L-Glutamate + Ammonia <=> ADP + Orthophosphate + L-Glutamine (R00253, EC 6.3.1.2). Catalysed by glutamine synthetase: AXG53_02885, glnA (AXG53_18555).
L-Glutamine => Ammonia + L-Glutamate. L-Glutamine + H2O <=> L-Glutamate + Ammonia (R00256, EC 6.3.5.5). Catalysed by carbamoyl-phosphate synthase large subunit: carB (AXG53_09090); carbamoyl-phosphate synthase small subunit: AXG53_09100.
L-Glutamine => Carbamoyl phosphate. 2 ATP + L-Glutamine + HCO3- + H2O <=> 2 ADP + Orthophosphate + L-Glutamate + Carbamoyl phosphate (R00575, EC 6.3.5.5). Catalysed by carbamoyl-phosphate synthase large subunit: carB; carbamoyl-phosphate synthase small subunit: AXG53_09100.
2-Oxoglutaramate => 2-Oxoglutarate. 2-Oxoglutaramate + H2O <=> 2-Oxoglutarate + Ammonia (R00269, EC 3.5.1.3). Catalysed by omega-amidase: AXG53_02070.
L-Glutamine => D-Glucosamine 6-phosphate. L-Glutamine + D-Fructose 6-phosphate <=> L-Glutamate + D-Glucosamine 6-phosphate (R00768, EC 2.6.1.16). Catalysed by glutamine---fructose-6-phosphate transaminase (isomerizing): AXG53_05975.
L-Glutamine => 5-Phosphoribosylamine. 5-Phosphoribosylamine + Diphosphate + L-Glutamate <=> L-Glutamine + 5-Phospho-alpha-D-ribose 1-diphosphate + H2O (R01072, EC 2.4.2.14). Catalysed by amidophosphoribosyltransferase: AXG53_13195.
(S)-1-Pyrroline-5-carboxylate <=> L-Glutamate. (S)-1-Pyrroline-5-carboxylate + NAD+ + 2 H2O <=> L-Glutamate + NADH + H+ (R00707, EC 1.2.1.88). Catalysed by RHH-type transcriptional regulator, proline utilization regulon repressor / proline dehydrogenase / delta 1-pyrroline-5-carboxylate dehydrogenase: AXG53_16405.
(S)-1-Pyrroline-5-carboxylate <=> L-Glutamate. (S)-1-Pyrroline-5-carboxylate + NADP+ + 2 H2O <=> L-Glutamate + NADPH + H+ (R00708, EC 1.2.1.88). Catalysed by RHH-type transcriptional regulator, proline utilization regulon repressor / proline dehydrogenase / delta 1-pyrroline-5-carboxylate dehydrogenase: AXG53_16405.
L-Alanine <=> Pyruvate. L-Alanine + 2-Oxoglutarate <=> Pyruvate + L-Glutamate (R00258, EC 2.6.1.2). Catalysed by alanine-synthesizing transaminase: AXG53_05745.
2-Oxosuccinamate => Oxaloacetate. 2-Oxosuccinamate + H2O <=> Oxaloacetate + Ammonia (R00348, EC 3.5.1.3). Catalysed by omega-amidase: AXG53_02070.
L-Asparagine => L-Aspartate. L-Asparagine + H2O <=> L-Aspartate + Ammonia (R00485, EC 3.5.1.1). Catalysed by L-asparaginase: AXG53_13710; L-asparaginase / beta-aspartyl-peptidase: AXG53_13615.
L-Aspartate <=> L-Asparagine. ATP + L-Aspartate + L-Glutamine + H2O <=> AMP + Diphosphate + L-Asparagine + L-Glutamate (R00578, EC 6.3.5.4). Catalysed by asparagine synthase (glutamine-hydrolysing): asnB (AXG53_03185).
L-Aspartate => N6-(1,2-Dicarboxyethyl)-AMP. GTP + IMP + L-Aspartate <=> GDP + Orthophosphate + N6-(1,2-Dicarboxyethyl)-AMP (R01135, EC 6.3.4.4). Catalysed by adenylosuccinate synthase: AXG53_04060.
N6-(1,2-Dicarboxyethyl)-AMP => Fumarate. N6-(1,2-Dicarboxyethyl)-AMP <=> Fumarate + AMP (R01083, EC 4.3.2.2). Catalysed by adenylosuccinate lyase: AXG53_01470.
L-Aspartate => N-Carbamoyl-L-aspartate. Carbamoyl phosphate + L-Aspartate <=> Orthophosphate + N-Carbamoyl-L-aspartate (R01397, EC 2.1.3.2). Catalysed by aspartate carbamoyltransferase catalytic subunit: pyrB (AXG53_12430).
L-Aspartate => N-(L-Arginino)succinate. ATP + L-Citrulline + L-Aspartate <=> AMP + Diphosphate + N-(L-Arginino)succinate (R01954, EC 6.3.4.5). Catalysed by argininosuccinate synthase: AXG53_02265.
N-(L-Arginino)succinate => Fumarate. N-(L-Arginino)succinate <=> Fumarate + L-Arginine (R01086, EC 4.3.2.1). Catalysed by argininosuccinate lyase: AXG53_02240.

## Compounds on the reference map, across all species
Ammonia; Pyruvate; L-Glutamate; 2-Oxoglutarate; Oxaloacetate; L-Alanine; Succinate; L-Aspartate; L-Glutamine; Fumarate; L-Asparagine; Citrate; Carbamoyl phosphate; Succinate semialdehyde; 4-Aminobutanoate; D-Glucosamine 6-phosphate; D-Aspartate; N-Carbamoyl-L-aspartate; 2-Oxoglutaramate; N-Acetyl-L-aspartate; 2-Oxosuccinamate; 5-Phosphoribosylamine; N-(L-Arginino)succinate; N6-(1,2-Dicarboxyethyl)-AMP; (S)-1-Pyrroline-5-carboxylate; N-Acetylaspartylglutamate; beta-Citryl-L-glutamate; N-Acetylaspartylglutamylglutamate

## Related pathways
Glycolysis / Gluconeogenesis; Citrate cycle (TCA cycle); Arginine biosynthesis; Purine metabolism; Pyrimidine metabolism; Glycine, serine and threonine metabolism; Monobactam biosynthesis; Lysine biosynthesis; Arginine and proline metabolism; Histidine metabolism; beta-Alanine metabolism; Cyanoamino acid metabolism; D-Amino acid metabolism; Glutathione metabolism; Amino sugar and nucleotide sugar metabolism; Pyruvate metabolism; Glyoxylate and dicarboxylate metabolism; Butanoate metabolism; C5-Branched dibasic acid metabolism; Nicotinate and nicotinamide metabolism; Pantothenate and CoA biosynthesis; Porphyrin metabolism; Nitrogen metabolism
